Organism: Colletotrichum orbiculare MAFF 240422. Proteins placed by automatic annotation (unreviewed entries).

Member: triose-phosphate isomerase (EC 5.3.1.1). Genes: tpi-1 (Cob_v008487, N4USA5), Cob_v003496 (N4VTN3)
  D-glyceraldehyde 3-phosphate = dihydroxyacetone phosphate [RHEA:18585]
Member: phosphoenolpyruvate carboxykinase (ATP) (EC 4.1.1.49). Genes: Cob_v001959 (A0A484G6V4)
  oxaloacetate + ATP = phosphoenolpyruvate + ADP + CO2 [RHEA:18617]
Member: pyruvate carboxylase (EC 6.4.1.1). Genes: pyc (Cob_v001214, A0A484G7C7)
  hydrogencarbonate + pyruvate + ATP = oxaloacetate + ADP + phosphate + H(+) [RHEA:20844]

Pathway: gluconeogenesis (carbohydrate biosynthesis) in Colletotrichum orbiculare MAFF 240422.
